Organism: Paracoccus litorisediminis. Proteins placed by automatic annotation (unreviewed entries).

Sub-pathway: N(2)-acetyl-L-ornithine from L-glutamate
Step 1 of 4: amino-acid N-acetyltransferase (EC 2.3.1.1); glutamate N-acetyltransferase (EC 2.3.1.35). Genes: argJ (GL300_22460, A0A844HNP4)
  L-glutamate + acetyl-CoA = N-acetyl-L-glutamate + CoA + H(+) [RHEA:24292]
  N(2)-acetyl-L-ornithine + L-glutamate = N-acetyl-L-glutamate + L-ornithine [RHEA:15349]
Step 2 of 4: acetylglutamate kinase (EC 2.7.2.8). Genes: argB (GL300_03425, A0A844HFC1)
  N-acetyl-L-glutamate + ATP = N-acetyl-L-glutamyl 5-phosphate + ADP [RHEA:14629]
Step 3 of 4: N-acetyl-gamma-glutamyl-phosphate reductase (EC 1.2.1.38). Genes: argC (GL300_07040, A0A844HKQ8)
  N-acetyl-L-glutamate 5-semialdehyde + phosphate + NADP(+) = N-acetyl-L-glutamyl 5-phosphate + NADPH + H(+) [RHEA:21588]
Step 4 of 4: acetylornithine transaminase (EC 2.6.1.11). Genes: argD (GL300_05620, A0A844HG80)
  N(2)-acetyl-L-ornithine + 2-oxoglutarate = N-acetyl-L-glutamate 5-semialdehyde + L-glutamate [RHEA:18049]

Sub-pathway: carbamoyl phosphate from bicarbonate
Step 1 of 1: carbamoyl-phosphate synthase (glutamine-hydrolyzing) (EC 6.3.5.5). Genes: carA (GL300_02880, A0A844HKB2)
  hydrogencarbonate + L-glutamine + 2 ATP + H2O = carbamoyl phosphate + L-glutamate + 2 ADP + phosphate + 2 H(+) [RHEA:18633]
  L-glutamine + H2O = L-glutamate + NH4(+) [RHEA:15889]
Step 1 of 1: carbamoyl-phosphate synthase (glutamine-hydrolyzing) (EC 6.3.5.5); carbamoyl-phosphate synthase (ammonia) (EC 6.3.4.16). Genes: carB (GL300_10895, A0A844HMX9)
  hydrogencarbonate + L-glutamine + 2 ATP + H2O = carbamoyl phosphate + L-glutamate + 2 ADP + phosphate + 2 H(+) [RHEA:18633]
  hydrogencarbonate + NH4(+) + 2 ATP = carbamoyl phosphate + 2 ADP + phosphate + 2 H(+) [RHEA:18029]

Sub-pathway: L-arginine from L-ornithine and carbamoyl phosphate
Step 2 of 3: argininosuccinate synthase (EC 6.3.4.5). Genes: argG (GL300_04460, A0A844HL12)
  L-citrulline + L-aspartate + ATP = 2-(N(omega)-L-arginino)succinate + AMP + diphosphate + H(+) [RHEA:10932]
Step 3 of 3: argininosuccinate lyase (EC 4.3.2.1). Genes: argH (GL300_05530, A0A844HI58)
  2-(N(omega)-L-arginino)succinate = fumarate + L-arginine [RHEA:24020]

Pathway: L-arginine biosynthesis (amino-acid biosynthesis) in Paracoccus litorisediminis.
